# Protein export - Pseudomonas phenolilytica
KEGG pathway pphn03060
Organism: Pseudomonas phenolilytica (Prokaryotes > Bacteria > other Gammaproteobacteria > Pseudomonas)
The steps and any description are KEGG's general ones. This genome's genes are matched to them by orthology.
Class: Genetic Information Processing > Folding, sorting and degradation

[Genes]
  secY (HU825_07920): preprotein translocase subunit SecY [K03076]
  secE (HU825_07755): preprotein translocase subunit SecE [K03073]
  secG (HU825_01630): preprotein translocase subunit SecG [K03075]
  secD (HU825_11165): protein translocase subunit SecD [K03072]
  secF (HU825_11170): protein translocase subunit SecF [K03074]
  yajC (HU825_11160): preprotein translocase subunit YajC [K03210]
  yidC (HU825_05155): membrane protein insertase YidC [K03217]
  secA (HU825_01025): preprotein translocase subunit SecA [K03070; EC 7.4.2.8]
  secB (HU825_04115): protein-export chaperone SecB [K03071]
  ffh (HU825_09945): signal recognition particle protein [K03106; EC 3.6.5.4]
  ffs (HU825_17555): signal recognition particle sRNA small type [K01983]
  ffs (HU825_17505): signal recognition particle sRNA small type [K01983]
  ftsY (HU825_06440): signal recognition particle-docking protein FtsY [K03110]
  tatA (HU825_03600): twin-arginine translocase TatA/TatE family subunit [K03116]
  tatA (HU825_08920): twin-arginine translocase TatA/TatE family subunit [K03116]
  tatB (HU825_03605): Sec-independent protein translocase subunit TatB [K03117]
  tatC (HU825_03610): twin-arginine translocase subunit TatC [K03118]
  lepB (HU825_10130): signal peptidase I [K03100; EC 3.4.21.89]
  lspA (HU825_08575): signal peptidase II [K03101; EC 3.4.23.36]
